Organism: Pseudobdellovibrio exovorus JSS, genome GCF_000348725.1 (Bdellovibrionota); 4 of 8 orthologous groups of one pathway present.

- Rpe, Ribulose-5-phosphate 3-epimerase (COG0036; EC 5.1.3.1): A11Q_RS09165 (WP_015470528.1, 226 aa)
- RpiB, Ribose 5-phosphate isomerase B (COG0698; EC 5.3.1.6): A11Q_RS06665 (WP_015470031.1, 151 aa)
- TktA, Transketolase (COG0021; EC 2.2.1.1): A11Q_RS02435 (WP_015469199.1, 675 aa)
- TalB, Transaldolase (COG0176; EC 2.2.1.2): A11Q_RS00300 (WP_015468771.1, 215 aa)
Not found in this genome: Zwf (COG0364), Pgl (COG0363), Gnd (COG0362), RpiA (COG0120)

Pathway or system: Pentose phosphate pathway.
